Starch and sucrose metabolism in uncultured Gardnerella sp.
Subsystem of 293424.7 (emmamglass/bacterialvaginosis_interactions), a genome-scale metabolic model of uncultured Gardnerella sp.. It holds 9 reactions and 12 genes.
The model file names no subsystems; reactions are grouped by the subsystem or pathway that their identifiers have in BiGG, VMH, KEGG or MetaCyc, so a group may be only a fragment of its pathway.
Gene identifiers with a prefix, such as gva:HMPREF0424_1298, appear to be sequence matches in KEGG and can belong to other species.

1. 1,4-alpha-D-Glucan:orthophosphate alpha-D-glucosyltransferase, EC 2.4.1.1
   Glucose-1-phosphate + Amylose <-> Starch + Phosphate  (cytosol)
   Genes: gva:HMPREF0424_1298 or gva:HMPREF0424_0610 or gva:HMPREF0424_1299 or gvg:HMPREF0421_21227 or gvg:HMPREF0421_21288 or gvh:HMPREF9231_0306

2. beta-D-Glucose 1-phosphate 1,6-phosphomutase, EC 5.4.2.6
   beta-D-Glucose 1-phosphate <-> beta-D-Glucose 6-phosphate  (cytosol)
   Genes: tdi:AUW17_02955

3. maltose glucohydrolase, EC 3.2.1.20
   Maltose + H2O <-> 2 ALPHA-D-GLUCOSE  (cytosol)
   Genes: psn:Pedsa_0519

4. R06088, EC 3.2.1.20, 3.2.1.26, 3.2.1.48
   H2O + Sucrose <-> FRUCTOSE + ALPHA-D-GLUCOSE  (cytosol)
   Genes: psn:Pedsa_0519

5. Isomaltose 6-alpha-D-glucanohydrolase, EC 3.2.1.10
   Brachiose + H2O <-> beta-D-Glucose + ALPHA-D-GLUCOSE  (cytosol)
   Genes: gva:HMPREF0424_1332

6. Cellobiose Glucohydrolase, EC 3.2.1.21
   CELB + H2O <-> 2 beta-D-Glucose  (cytosol)
   Genes: now:GBF35_11770

7. Hexokinase, EC 2.7.1.1, 2.7.1.4
   ATP + FRUCTOSE <-> ADP + H+ + 6-O-phosphonato-beta-D-fructofuranose  (cytosol)
   Genes: gvh:HMPREF9231_0350

8. D-Glucoside glucohydrolase, EC 3.2.1.21
   D-Glucoside + H2O <-> ROH + D-Glucose  (cytosol)
   Genes: now:GBF35_11770

9. Maltose alpha-D-glucosylmutase, EC 5.4.99.16
   Maltose <-> TRHL  (cytosol)
   Genes: gvg:HMPREF0421_20243

Genes: gva:HMPREF0424_1298, gva:HMPREF0424_0610, gva:HMPREF0424_1299, gvg:HMPREF0421_21227, gvg:HMPREF0421_21288, gvh:HMPREF9231_0306, tdi:AUW17_02955, psn:Pedsa_0519, gva:HMPREF0424_1332, now:GBF35_11770, gvh:HMPREF9231_0350, gvg:HMPREF0421_20243